Organism: Mimulus guttatus
Source: PlantRegMap
Method: promoter scan with the factor's binding motif, no further support

Genes with the motif in their promoter (729):
Migut.A00065, Migut.A00072, Migut.A00082, Migut.A00099, Migut.A00126, Migut.A00132, Migut.A00139, Migut.A00199, Migut.A00219, Migut.A00242, Migut.A00348, Migut.A00494, Migut.A00512, Migut.A00543, Migut.A00561, Migut.A00572, Migut.A00611, Migut.A00632, Migut.A00650, Migut.A00652, Migut.A00659, Migut.A00762, Migut.A00792, Migut.A00840, Migut.A00851,
Migut.A00880, Migut.A00911, Migut.A00918, Migut.A01133, Migut.A01179, Migut.A01235, Migut.B00058, Migut.B00110, Migut.B00240, Migut.B00243, Migut.B00309, Migut.B00390, Migut.B00435, Migut.B00451, Migut.B00518, Migut.B00569, Migut.B00600, Migut.B00610, Migut.B00693, Migut.B00714, Migut.B00740, Migut.B00817, Migut.B00832, Migut.B00882, Migut.B00934,
Migut.B00974, Migut.B00980, Migut.B00989, Migut.B01003, Migut.B01011, Migut.B01066, Migut.B01071, Migut.B01076, Migut.B01111, Migut.B01161, Migut.B01256, Migut.B01282, Migut.B01320, Migut.B01335, Migut.B01352, Migut.B01436, Migut.B01479, Migut.B01545, Migut.B01555, Migut.B01556, Migut.B01679, Migut.B01680, Migut.B01681, Migut.B01700, Migut.B01772,
Migut.B01817, Migut.B01829, Migut.B01890, Migut.B01891, Migut.B01910, Migut.B01915, Migut.B01918, Migut.C00004, Migut.C00155, Migut.C00237, Migut.C00326, Migut.C00430, Migut.C00454, Migut.C00468, Migut.C00484, Migut.C00548, Migut.C00549, Migut.C00575, Migut.C00616, Migut.C00630, Migut.C00631, Migut.C00632, Migut.C00666, Migut.C00695, Migut.C00716,
Migut.C00737, Migut.C00773, Migut.C00774, Migut.C00801, Migut.C00810, Migut.C00821, Migut.C00828, Migut.C00852, Migut.C00904, Migut.C00923, Migut.C00925, Migut.C00954, Migut.C00977, Migut.C01044, Migut.C01119, Migut.C01121, Migut.C01122, Migut.C01213, Migut.C01214, Migut.C01374, Migut.C01412, Migut.D00044, Migut.D00048, Migut.D00049, Migut.D00080,
Migut.D00092, Migut.D00099, Migut.D00109, Migut.D00173, Migut.D00211, Migut.D00220, Migut.D00245, Migut.D00246, Migut.D00301, Migut.D00305, Migut.D00318, Migut.D00347, Migut.D00539, Migut.D00587, Migut.D00597, Migut.D00608, Migut.D00766, Migut.D00782, Migut.D00794, Migut.D00822, Migut.D00826, Migut.D00838, Migut.D00853, Migut.D00906, Migut.D00945,
Migut.D01038, Migut.D01043, Migut.D01064, Migut.D01095, Migut.D01144, Migut.D01238, Migut.D01318, Migut.D01445, Migut.D01463, Migut.D01490, Migut.D01491, Migut.D01494, Migut.D01500, Migut.D01547, Migut.D01597, Migut.D01671, Migut.D01708, Migut.D01727, Migut.D01741, Migut.D01742, Migut.D01831, Migut.D01999, Migut.D02011, Migut.D02121, Migut.D02163,
Migut.D02247, Migut.D02297, Migut.D02299, Migut.D02302, Migut.D02340, Migut.D02423, Migut.D02424, Migut.D02439, Migut.D02474, Migut.D02502, Migut.D02518, Migut.D02519, Migut.D02591, Migut.E00004, Migut.E00019, Migut.E00202, Migut.E00235, Migut.E00284, Migut.E00309, Migut.E00336, Migut.E00355, Migut.E00391, Migut.E00413, Migut.E00426, Migut.E00427,
Migut.E00436, Migut.E00684, Migut.E00750, Migut.E00771, Migut.E00803, Migut.E00809, Migut.E00820, Migut.E00821, Migut.E00858, Migut.E00885, Migut.E00889, Migut.E00905, Migut.E00931, Migut.E00953, Migut.E00968, Migut.E01022, Migut.E01096, Migut.E01104, Migut.E01130, Migut.E01271, Migut.E01295, Migut.E01321, Migut.E01358, Migut.E01386, Migut.E01393,
Migut.E01424, Migut.E01452, Migut.E01622, Migut.E01643, Migut.E01750, Migut.E01763, Migut.E01778, Migut.E01810, Migut.F00030, Migut.F00054, Migut.F00136, Migut.F00161, Migut.F00180, Migut.F00181, Migut.F00230, Migut.F00248, Migut.F00323, Migut.F00342, Migut.F00349, Migut.F00363, Migut.F00374, Migut.F00430, Migut.F00500, Migut.F00501, Migut.F00508,
Migut.F00529, Migut.F00577, Migut.F00617, Migut.F00632, Migut.F00643, Migut.F00644, Migut.F00649, Migut.F00704, Migut.F00730, Migut.F00869, Migut.F00906, Migut.F00937, Migut.F01002, Migut.F01015, Migut.F01067, Migut.F01094, Migut.F01114, Migut.F01162, Migut.F01183, Migut.F01196, Migut.F01199, Migut.F01235, Migut.F01257, Migut.F01275, Migut.F01290,
Migut.F01323, Migut.F01350, Migut.F01399, Migut.F01408, Migut.F01443, Migut.F01473, Migut.F01500, Migut.F01502, Migut.F01627, Migut.F01679, Migut.F01706, Migut.F01790, Migut.F01842, Migut.F01873, Migut.F01951, Migut.F02003, Migut.F02025, Migut.F02059, Migut.G00027, Migut.G00034, Migut.G00062, Migut.G00103, Migut.G00157, Migut.G00158, Migut.G00170,
Migut.G00190, Migut.G00196, Migut.G00197, Migut.G00264, Migut.G00290, Migut.G00324, Migut.G00418, Migut.G00468, Migut.G00476, Migut.G00478, Migut.G00481, Migut.G00618, Migut.G00620, Migut.G00655, Migut.G00682, Migut.G00712, Migut.G00732, Migut.G00754, Migut.G00758, Migut.G00773, Migut.G00785, Migut.G00805, Migut.G00963, Migut.G01021, Migut.G01251,
Migut.G01314, Migut.H00023, Migut.H00073, Migut.H00077, Migut.H00081, Migut.H00094, Migut.H00095, Migut.H00115, Migut.H00120, Migut.H00121, Migut.H00144, Migut.H00145, Migut.H00206, Migut.H00293, Migut.H00345, Migut.H00360, Migut.H00376, Migut.H00387, Migut.H00431, Migut.H00436, Migut.H00437, Migut.H00438, Migut.H00475, Migut.H00563, Migut.H00641,
Migut.H00656, Migut.H00732, Migut.H00826, Migut.H00839, Migut.H00892, Migut.H00911, Migut.H00918, Migut.H01007, Migut.H01015, Migut.H01017, Migut.H01018, Migut.H01125, Migut.H01189, Migut.H01213, Migut.H01273, Migut.H01340, Migut.H01349, Migut.H01361, Migut.H01375, Migut.H01382, Migut.H01385, Migut.H01441, Migut.H01444, Migut.H01566, Migut.H01605,
Migut.H01621, Migut.H01647, Migut.H01718, Migut.H01878, Migut.H01881, Migut.H01888, Migut.H01937, Migut.H01943, Migut.H02048, Migut.H02060, Migut.H02062, Migut.H02087, Migut.H02174, Migut.H02183, Migut.H02188, Migut.H02230, Migut.H02339, Migut.H02383, Migut.H02412, Migut.H02433, Migut.H02444, Migut.H02451, Migut.H02453, Migut.H02463, Migut.H02470,
Migut.I00020, Migut.I00033, Migut.I00037, Migut.I00191, Migut.I00307, Migut.I00326, Migut.I00406, Migut.I00455, Migut.I00461, Migut.I00472, Migut.I00521, Migut.I00533, Migut.I00557, Migut.I00566, Migut.I00579, Migut.I00584, Migut.I00596, Migut.I00598, Migut.I00599, Migut.I00602, Migut.I00627, Migut.I00642, Migut.I00698, Migut.I00805, Migut.I00872,
Migut.I00884, Migut.I00898, Migut.I00956, Migut.I00957, Migut.I01062, Migut.I01084, Migut.I01133, Migut.J00003, Migut.J00032, Migut.J00033, Migut.J00053, Migut.J00090, Migut.J00126, Migut.J00136, Migut.J00179, Migut.J00180, Migut.J00201, Migut.J00303, Migut.J00385, Migut.J00411, Migut.J00471, Migut.J00474, Migut.J00502, Migut.J00522, Migut.J00546,
Migut.J00589, Migut.J00613, Migut.J00721, Migut.J00738, Migut.J00752, Migut.J00773, Migut.J00867, Migut.J00870, Migut.J00879, Migut.J00902, Migut.J00966, Migut.J01054, Migut.J01062, Migut.J01107, Migut.J01121, Migut.J01141, Migut.J01332, Migut.J01350, Migut.J01395, Migut.J01416, Migut.J01448, Migut.J01508, Migut.J01530, Migut.J01536, Migut.J01584,
Migut.J01589, Migut.J01643, Migut.J01688, Migut.J01739, Migut.J01759, Migut.J01836, Migut.J01841, Migut.J01864, Migut.J01875, Migut.J01876, Migut.K00009, Migut.K00037, Migut.K00038, Migut.K00115, Migut.K00184, Migut.K00348, Migut.K00393, Migut.K00422, Migut.K00567, Migut.K00574, Migut.K00657, Migut.K00742, Migut.K00880, Migut.K00908, Migut.K00957,
Migut.K01148, Migut.K01232, Migut.K01235, Migut.K01260, Migut.K01345, Migut.K01360, Migut.K01438, Migut.K01465, Migut.L00024, Migut.L00067, Migut.L00094, Migut.L00308, Migut.L00317, Migut.L00335, Migut.L00557, Migut.L00558, Migut.L00638, Migut.L00700, Migut.L00704, Migut.L00753, Migut.L00759, Migut.L00872, Migut.L00886, Migut.L01054, Migut.L01115,
Migut.L01194, Migut.L01289, Migut.L01329, Migut.L01366, Migut.L01367, Migut.L01369, Migut.L01387, Migut.L01461, Migut.L01471, Migut.L01481, Migut.L01482, Migut.L01486, Migut.L01510, Migut.L01523, Migut.L01525, Migut.L01535, Migut.L01555, Migut.L01561, Migut.L01565, Migut.L01658, Migut.L01682, Migut.L01715, Migut.L01721, Migut.L01742, Migut.L01856,
Migut.L01888, Migut.L01909, Migut.L01983, Migut.L01991, Migut.L01997, Migut.M00075, Migut.M00086, Migut.M00090, Migut.M00141, Migut.M00144, Migut.M00148, Migut.M00227, Migut.M00236, Migut.M00322, Migut.M00333, Migut.M00416, Migut.M00459, Migut.M00466, Migut.M00483, Migut.M00544, Migut.M00569, Migut.M00584, Migut.M00597, Migut.M00599, Migut.M00616,
Migut.M00659, Migut.M00716, Migut.M00758, Migut.M00788, Migut.M00790, Migut.M00798, Migut.M00876, Migut.M00900, Migut.M00913, Migut.M00916, Migut.M00939, Migut.M01009, Migut.M01036, Migut.M01090, Migut.M01128, Migut.M01229, Migut.M01248, Migut.M01299, Migut.M01312, Migut.M01313, Migut.M01314, Migut.M01359, Migut.M01373, Migut.M01389, Migut.M01457,
Migut.M01468, Migut.M01476, Migut.M01519, Migut.M01580, Migut.M01614, Migut.M01668, Migut.M01674, Migut.M01684, Migut.M01702, Migut.M01703, Migut.M01709, Migut.M01751, Migut.M01755, Migut.M01786, Migut.M01793, Migut.M01804, Migut.M01814, Migut.M01861, Migut.M01931, Migut.N00006, Migut.N00011, Migut.N00074, Migut.N00085, Migut.N00250, Migut.N00259,
Migut.N00290, Migut.N00318, Migut.N00339, Migut.N00392, Migut.N00401, Migut.N00516, Migut.N00528, Migut.N00555, Migut.N00577, Migut.N00593, Migut.N00657, Migut.N00665, Migut.N00720, Migut.N00721, Migut.N00766, Migut.N00812, Migut.N00941, Migut.N00944, Migut.N00971, Migut.N00976, Migut.N01091, Migut.N01155, Migut.N01258, Migut.N01269, Migut.N01301,
Migut.N01319, Migut.N01352, Migut.N01439, Migut.N01445, Migut.N01515, Migut.N01520, Migut.N01521, Migut.N01533, Migut.N01539, Migut.N01555, Migut.N01556, Migut.N01583, Migut.N01609, Migut.N01612, Migut.N01617, Migut.N01651, Migut.N01660, Migut.N01702, Migut.N01756, Migut.N01757, Migut.N01783, Migut.N01804, Migut.N01818, Migut.N01837, Migut.N01859,
Migut.N01862, Migut.N02039, Migut.N02051, Migut.N02052, Migut.N02053, Migut.N02166, Migut.N02273, Migut.N02282, Migut.N02331, Migut.N02373, Migut.N02430, Migut.N02525, Migut.N02594, Migut.N02638, Migut.N02696, Migut.N02824, Migut.N02859, Migut.N02932, Migut.N02950, Migut.N02969, Migut.N02972, Migut.N02975, Migut.N03000, Migut.N03081, Migut.N03151,
Migut.N03152, Migut.N03251, Migut.N03296, Migut.N03316, Migut.N03350, Migut.N03352, Migut.O00033, Migut.O00034, Migut.O00043, Migut.O00050, Migut.O00064, Migut.O00091, Migut.O00092, Migut.O00195, Migut.O00197, Migut.O00249, Migut.O00290, Migut.O00320, Migut.O00412, Migut.O00556, Migut.O00572, Migut.O00630, Migut.O00663, Migut.O00700, Migut.O00746,
Migut.O00762, Migut.O00781, Migut.O00853, Migut.O00904

Regulon: Migut.D01611 targets
